Cobalamine/B12 biosynthesis in Tepidiforma bonchosmolovskayae 3753O

Genome GCF_008838325.1 (Chloroflexota); 10 of 24 orthologous groups present.

- CysG, Uroporphyrinogen-III C-methyltransferase (COG0007; EC 2.1.1.107): Tbon_RS08670 (WP_192497855.1, 492 aa)
  uroporphyrinogen III + 2 S-adenosyl-L-methionine = precorrin-2 + 2 S-adenosyl-L-homocysteine + H(+)
- CobB, Cobyrinic acid a,c-diamide synthase (COG1797; EC 6.3.5.9;EC6.3.5.11): Tbon_RS05965 (WP_158066777.1, 444 aa)
  hydrogenobyrinate + 2 L-glutamine + 2 ATP + 2 H2O = hydrogenobyrinate a,c-diamide + 2 L-glutamate + 2 ADP + 2 phosphate + 2 H(+); cob(II)yrinate + 2 L-glutamine + 2 ATP + 2 H2O = cob(II)yrinate a,c diamide + 2 L-glutamate + 2 ADP + 2 phosphate + 2 H(+)
- BtuR, ATP:corrinoid adenosyltransferase (COG2109; EC 2.5.1.17): Tbon_RS11025 (WP_158067752.1, 186 aa)
  (1) 2 cob(II)alamin + reduced [electron-transfer flavoprotein] + 2 ATP = 2 adenosylcob(III)alamin + 2 triphosphate + oxidized [electron-transfer flavoprotein] + 3 H(+). (2) 2 cob(II)yrinate a,c diamide + reduced [electron-transfer flavoprotein] + 2 ATP = 2 adenosylcob(III)yrinate a,c-diamide + 2 triphosphate + oxidized [electron-transfer flavoprotein] + 3 H(+)
- PduO, Cob(II)alamin adenosyltransferase (COG2096; EC 2.5.1.17): Tbon_RS00950 (WP_158065873.1, 188 aa)
  (1) 2 cob(II)alamin + reduced [electron-transfer flavoprotein] + 2 ATP = 2 adenosylcob(III)alamin + 2 triphosphate + oxidized [electron-transfer flavoprotein] + 3 H(+). (2) 2 cob(II)yrinate a,c diamide + reduced [electron-transfer flavoprotein] + 2 ATP = 2 adenosylcob(III)yrinate a,c-diamide + 2 triphosphate + oxidized [electron-transfer flavoprotein] + 3 H(+)
- CobQ, Cobyric acid synthase (COG1492; EC 6.3.5.10): Tbon_RS11000 (WP_158067747.1, 493 aa)
  adenosylcob(III)yrinate a,c-diamide + 4 L-glutamine + 4 ATP + 4 H2O = adenosylcob(III)yrate + 4 L-glutamate + 4 ADP + 4 phosphate + 4 H(+)
- CbiB, Cobalamin biosynthesis protein CobD/CbiB (COG1270; EC 6.3.1.10): Tbon_RS11010 (WP_192497935.1, 304 aa)
  (1) (R)-1-aminopropan-2-yl phosphate + adenosylcob(III)yrate + ATP = adenosylcob(III)inamide phosphate + ADP + phosphate + H(+). (2) (R)-1-aminopropan-2-ol + adenosylcob(III)yrate + ATP = adenosylcob(III)inamide + ADP + phosphate + H(+)
- CobU, Adenosyl cobinamide kinase/adenosyl cobinamide phosphate guanylyltransferase (COG2087; EC 2.7.7.62;EC 2.7.1.156): Tbon_RS10995 (WP_158067746.1, 184 aa)
  adenosylcob(III)inamide phosphate + GTP + H(+) = adenosylcob(III)inamide-GDP + diphosphate; (1) adenosylcob(III)inamide + GTP = adenosylcob(III)inamide phosphate + GDP + H(+). (2) adenosylcob(III)inamide + ATP = adenosylcob(III)inamide phosphate + ADP + H(+)
- CobS, Cobalamin synthase CobS (adenosylcobinamide-GDP ribazoletransferase) (COG0368; EC 2.7.8.26): Tbon_RS11015 (WP_158067750.1, 253 aa)
  (1) alpha-ribazole + adenosylcob(III)inamide-GDP = adenosylcob(III)alamin + GMP + H(+). (2) alpha-ribazole 5'-phosphate + adenosylcob(III)inamide-GDP = adenosylcob(III)alamin 5'-phosphate + GMP + H(+)
- SirB, Sirohydrochlorin ferrochelatase (COG2138; EC 4.99.1.3): Tbon_RS08680 (WP_158067334.1, 510 aa)
  (1) Co-sirohydrochlorin + 2 H(+) = sirohydrochlorin + Co(2+). (2) Co-precorrin-2 + 3 H(+) = precorrin-2 + Co(2+)
- CobT, NaMN:DMB phosphoribosyltransferase (COG2038; EC 2.4.2.21): Tbon_RS11020 (WP_158067751.1, 346 aa)
  5,6-dimethylbenzimidazole + nicotinate beta-D-ribonucleotide = alpha-ribazole 5'-phosphate + nicotinate + H(+)
Not found in this genome: CobF (COG2243), CobJ (COG1010), CobM (COG2875), CobK (COG2099), CobL (COG2241), CobL (COG2242), CobH (COG2082), CobN (COG1429), CobT2 (COG4547), CobY (COG2266), CbiK (COG4822), CbiG (COG2073), CbiD (COG1903), CbiZ (COG1865)
